One subsystem of EMBL GEMs Flavobacterium subsaxonicum WB 4 1 42 DSM 21790, a genome-scale metabolic model of Flavobacterium subsaxonicum WB 4 1 42 DSM 21790: 6 reactions and 8 genes.
The model file names no subsystems; reactions are grouped by the subsystem or pathway that their identifiers have in BiGG, VMH, KEGG or MetaCyc, so a group may be only a fragment of its pathway.

1. Alanine racemase, EC 5.1.1.1
   L-Alanine ⇌ D-Alanine  (cytosol)
   Genes: WP_026991264.1

2. L-alanine transaminase, EC 2.6.1.2
   2-Oxoglutarate + L-Alanine ⇌ L-Glutamate + Pyruvate  (cytosol)
   Genes: WP_026993326.1

3. Aspartate transaminase, EC 2.6.1.1
   2-Oxoglutarate + L-Aspartate ⇌ L-Glutamate + Oxaloacetate  (cytosol)
   Genes: WP_026990530.1 or WP_026991273.1 or WP_026992316.1 or WP_026993326.1

4. L-asparaginase, EC 3.5.1.38
   L-Asparagine + H2O → L-Aspartate + Ammonium  (periplasm)
   Genes: WP_026991075.1

5. L-asparaginase, EC 3.5.1.38
   L-Asparagine + H2O → L-Aspartate + Ammonium  (cytosol)
   Genes: WP_026990132.1 or WP_026991075.1

6. Asparagine synthase (glutamine-hydrolysing), EC 6.3.5.4
   L-Aspartate + ATP + L-Glutamine + H2O → AMP + L-Asparagine + L-Glutamate + H+ + Diphosphate  (cytosol)
   Genes: WP_026991379.1

Genes: WP_026991264.1, WP_026993326.1, WP_026990132.1, WP_026991075.1, WP_026991379.1, WP_026990530.1, WP_026991273.1, WP_026992316.1

Subsystem: Alanine and Aspartate Metabolism